Protoheme biosynthesis in Candidatus Phaeomarinibacter ectocarpi

Class: Porphyrin-containing compound metabolism. Proteins placed by automatic annotation (unreviewed entries).

Sub-pathway: protoheme from protoporphyrin-IX
Step 1 of 1: protoporphyrin ferrochelatase (EC 4.98.1.1); coproporphyrin ferrochelatase (EC 4.99.1.9). Genes: hemH (BN1012_Phect1561, X5MLT9)
  heme b + 2 H(+) = protoporphyrin IX + Fe(2+) [RHEA:22584]
  Fe-coproporphyrin III + 2 H(+) = coproporphyrin III + Fe(2+) [RHEA:49572]
